Organism: Antarctobacter heliothermus. Proteins placed by automatic annotation (unreviewed entries).

Member: phosphogluconate dehydratase (EC 4.2.1.12). Genes: edd (ANTHELSMS3_03480, A0A222E7C4)
  6-phospho-D-gluconate = 2-dehydro-3-deoxy-6-phospho-D-gluconate + H2O [RHEA:17277]

Pathway: Entner-Doudoroff pathway (carbohydrate metabolism) in Antarctobacter heliothermus.
